Organism: Sinomicrobium pectinilyticum. Proteins placed by automatic annotation (unreviewed entries).

Other members. Genes: ED312_10780 (A0A3N0EHD9)

Pathway: nitrate reduction (assimilation) (nitrogen metabolism) in Sinomicrobium pectinilyticum.
